Methylglyoxal degradation in Zhongshania aliphaticivorans

Class: Secondary metabolite metabolism. Proteins placed by automatic annotation (unreviewed entries).

Sub-pathway: (R)-lactate from methylglyoxal
Step 2 of 2: hydroxyacylglutathione hydrolase (EC 3.1.2.6). Genes: gloB_2 (IHBHHGIJ_01716, A0A5S9NFG0)
  an S-(2-hydroxyacyl)glutathione + H2O = a 2-hydroxy carboxylate + glutathione + H(+) [RHEA:21864]
